L-isoleucine biosynthesis in Brucella anthropi ATCC 49188

Class: Amino-acid biosynthesis. Proteins placed by automatic annotation (unreviewed entries).

Sub-pathway: 2-oxobutanoate from L-threonine
Step 1 of 1: threonine ammonia-lyase (EC 4.3.1.19). Genes: ilvA (Oant_2138, A6X0V0)
  L-threonine = 2-oxobutanoate + NH4(+) [RHEA:22108]

Sub-pathway: 2-oxobutanoate from pyruvate
Step 1 of 3: (R)-citramalate synthase (EC 2.3.3.21). Genes: Oant_2609 (A6X268)
  pyruvate + acetyl-CoA + H2O = (3R)-citramalate + CoA + H(+) [RHEA:19045]

Sub-pathway: L-isoleucine from 2-oxobutanoate
Step 1 of 4: acetolactate synthase (EC 2.2.1.6). Genes: Oant_1804 (A6WZW6), Oant_1805 (A6WZW7)
  2 pyruvate + H(+) = (2S)-2-acetolactate + CO2 [RHEA:25249]
Step 4 of 4: branched-chain-amino-acid transaminase (EC 2.6.1.42). Genes: ilvE (Oant_1646, A6WZF8)
  L-leucine + 2-oxoglutarate = 4-methyl-2-oxopentanoate + L-glutamate [RHEA:18321]
  L-isoleucine + 2-oxoglutarate = (S)-3-methyl-2-oxopentanoate + L-glutamate [RHEA:24801]
  L-valine + 2-oxoglutarate = 3-methyl-2-oxobutanoate + L-glutamate [RHEA:24813]
